Organism: Cardamine hirsuta
Source: MapMan bin assignment (PLAZA 5.0)

Genes assigned to this bin (23):
CARHR013800, CARHR032600, CARHR044390, CARHR070390, CARHR070400, CARHR084500, CARHR084530, CARHR085680, CARHR089050, CARHR100590, CARHR101280, CARHR132840, CARHR139940, CARHR146980, CARHR153390, CARHR164300, CARHR169020, CARHR173650, CARHR185100, CARHR207710, CARHR209620, CARHR211760, CARHR223640

MapMan bin: RNA biosynthesis > transcriptional regulation > transcription factor (Trihelix)
Identifier: 15.5.20
Parent bin: RNA biosynthesis > transcriptional regulation
